Organism: Vibrio vulnificus. Proteins placed by automatic annotation (unreviewed entries).

Sub-pathway: L-glutamate from L-proline
Step 2 of 2: L-glutamate gamma-semialdehyde dehydrogenase (EC 1.2.1.88); proline dehydrogenase (EC 1.5.5.2). Genes: putA (Q8VQN5)
  L-glutamate 5-semialdehyde + NAD(+) + H2O = L-glutamate + NADH + 2 H(+) [RHEA:30235]
  L-proline + a quinone = (S)-1-pyrroline-5-carboxylate + a quinol + H(+) [RHEA:23784]

Pathway: L-proline degradation into L-glutamate (amino-acid degradation) in Vibrio vulnificus.
